Pathway: Mycolic acid biosynthesis - Ancylobacter pratisalsi
KEGG pathway apra00074
Organism: Ancylobacter pratisalsi (Prokaryotes > Bacteria > Alphaproteobacteria > Ancylobacter)
Derived from the reference map by orthology, which does not show that the pathway is active here.
Class: Metabolism > Lipid metabolism

[Reactions]
  Malonyl-CoA + Acyl-carrier protein => Malonyl-[acyl-carrier protein]. Malonyl-CoA + Acyl-carrier protein <=> CoA + Malonyl-[acyl-carrier protein] (R01626, EC 2.3.1.39). Catalysed by [acyl-carrier-protein] S-malonyltransferase: fabD (G3A50_01520), G3A50_04075.
  Apo-[acyl-carrier protein] => Acyl-carrier protein. CoA + Apo-[acyl-carrier protein] <=> Adenosine 3',5'-bisphosphate + Acyl-carrier protein (R01625, EC 2.7.8.7). Catalysed by holo-[acyl-carrier protein] synthase: G3A50_20950.

[Other genes on the map]
  G3A50_01510: acyl carrier protein [K02078]
  G3A50_15360: acyl carrier protein [K02078]
  G3A50_16705: acyl carrier protein [K02078]
